One subsystem of EMBL GEMs Thermobispora bispora DSM 43833, a genome-scale metabolic model of Thermobispora bispora DSM 43833: 8 reactions and 13 genes.
The model file names no subsystems; reactions are grouped by the subsystem or pathway that their identifiers have in BiGG, VMH, KEGG or MetaCyc, so a group may be only a fragment of its pathway.

1. Oxoglutarate dehydrogenase (dihydrolipoamide S-succinyltransferase), EC 2.3.1.61
   Coenzyme A + S Succinyldihydrolipoamide → Succinyl-CoA + Dihydrolipoamide  (cytosol)
   Genes: WP_013131521.1

2. Succinyl-CoA synthetase (ADP-forming), EC 6.2.1.5
   ATP + Coenzyme A + Succinate ⇌ ADP + Phosphate + Succinyl-CoA  (cytosol)
   Genes: WP_013130912.1 and WP_013130913.1

3. Fumarase, EC 4.2.1.2
   Fumarate + H2O ⇌ L-Malate  (cytosol)
   Genes: WP_013133310.1 or WP_013133313.1

4. Malate dehydrogenase, EC 1.1.1.37
   L-Malate + Nicotinamide adenine dinucleotide ⇌ H+ + Nicotinamide adenine dinucleotide - reduced + Oxaloacetate  (cytosol)
   Genes: WP_013131785.1 or WP_013132893.1

5. Citrate synthase, EC 2.3.3.3
   Acetyl-CoA + H2O + Oxaloacetate → Citrate + Coenzyme A + H+  (cytosol)
   Genes: WP_013130780.1 or WP_013130921.1

6. Aconitase, EC 4.2.1.3
   Citrate ⇌ Isocitrate  (cytosol)
   Genes: WP_013132519.1

7. Isocitrate dehydrogenase (NADP), EC 1.1.1.42
   Isocitrate + Nicotinamide adenine dinucleotide phosphate ⇌ 2-Oxoglutarate + CO2 + Nicotinamide adenine dinucleotide phosphate - reduced  (cytosol)
   Genes: WP_013130923.1

8. 2 oxoglutarate decarboxylase, EC 4.1.1.71
   2-Oxoglutarate + H+ → CO2 + Succinic semialdehyde  (cytosol)
   Genes: WP_013131954.1 or WP_013133122.1

Subsystem: Citric Acid Cycle